EMBL GEMs Mycobacterium shinjukuense CCUG 53584: genome-scale metabolic model of Mycobacterium shinjukuense CCUG 53584
Built automatically with CarveMe from the RefSeq genome (Machado et al. 2018, PMID 30192979).

The model has 1240 reactions, 931 metabolites and 727 genes. Metabolites by compartment: cytosol 705, extracellular space 124, periplasm 102.
The model file names no subsystems; reactions are grouped by the subsystem or pathway that their identifiers have in BiGG, VMH, KEGG or MetaCyc, so a group may be only a fragment of its pathway.

Subsystems (reactions, genes):
- Exchange and demand reactions: 124, 0
- Cofactor and Prosthetic Group Biosynthesis: 102, 93
- Alternate Carbon Metabolism: 70, 55
- Nucleotide Salvage Pathway: 70, 47
- Transport, Inner Membrane: 65, 13
- Glycerophospholipid metabolism: 63, 21
- Cell Envelope Biosynthesis: 61, 42
- Transport: 57, 41
- Membrane Lipid Metabolism: 48, 30
- Transport, Outer Membrane Porin: 45, 1
- Arginine and proline metabolism: 32, 26
- Transport, extracellular: 25, 8
- Inorganic Ion Transport and Metabolism: 25, 13
- Glycolysis / Gluconeogenesis: 22, 30
- Tyrosine, Tryptophan, and Phenylalanine Metabolism: 21, 18
- Membrane Metabolism: 20, 4
- Purine and Pyrimidine Biosynthesis: 20, 24
- Reactions with no subsystem: 20, 13
- Oxidative Phosphorylation: 17, 32
- Citric Acid Cycle: 15, 27
- Methionine Metabolism: 15, 13
- Valine, leucine, and isoleucine metabolism: 14, 13
- Pyruvate metabolism: 12, 12
- Threonine and Lysine Metabolism: 12, 13
- Folate Metabolism: 12, 11
- Cysteine Metabolism: 11, 18
- Histidine metabolism: 10, 12
- Nitrogen metabolism: 9, 8
- Transport, Outer Membrane: 9, 2
- Glycine and Serine Metabolism: 9, 11
- Redox Metabolism: 8, 12
- Pentose phosphate pathway: 8, 8
- Anaplerotic Reactions: 7, 7
- Vitamins and Cofactor Biosynthesis: 6, 4
- Lysine metabolism: 6, 3
- Fatty Acid Metabolism: 6, 5
- Fatty acid activation: 6, 8
- Aromatic Compounds Degradation, B Ketoadipate pathway: 5, 1
- Lipids: 5, 5
- TCA cycle: 5, 10
- Alanine and Aspartate Metabolism: 5, 7
- Other Amino Acid Metabolism: 5, 4
- Carbohydrates and related molecules: 4, 1
- Sulfur metabolism: 4, 3
- Methylglyoxal Metabolism: 4, 6
- Aromatic Compound degradation: 4, 1
- Glycine, serine and threonine metabolism: 4, 1
- Polyprenyl Metabolism: 4, 1
- Glutamate metabolism: 4, 8
- Fatty Acid Degradation: 3, 9
- Riboflavin metabolism: 3, 4
- Amino Acid Metabolism: 3, 4
- Putative Transporters: 3, 0
- Membrane bioenergetics: 3, 2
- Valine, leucine and isoleucine degradation: 3, 3
- Phosphate and sulfur: 3, 1
- Galactose metabolism: 3, 0
- Central Metabolism: 3, 4
- Propanoate metabolism: 2, 9
- Nucleotide Metabolism: 2, 2
- Purine synthesis: 2, 1
- Glycerolipid metabolism: 2, 3
- Starch and sucrose metabolism: 2, 2
- Butanoate metabolism: 2, 4
- Glucan Metabolism: 2, 2
- Glyoxylate and dicarboxylate metabolism: 2, 4
- Glyoxylate Metabolism: 2, 1
- Channel-type facilitator: 2, 4
- Laminarine Metabolism: 2, 2
- Fructose and mannose metabolism: 2, 2
- Sugar Metabolism: 2, 2
- NAD Metabolism: 2, 1
- Biomass and maintenance functions: 2, 3
- Gluconeogenesis: 2, 5
- Phenylalanine metabolism: 2, 1
- Respiration: 2, 2
- Cofactor Metabolism: 2, 2
- Xylan Metabolism: 2, 1
- Benzoate degradation: 1, 3
- Urea cycle and metabolism of amino groups: 1, 1
- Aminosugars metabolism: 1, 1
- Transport of unknown mechanism: 1, 0
- Thiamine metabolism: 1, 1
- IMP Biosynthesis: 1, 3
- Murein Recycling: 1, 2
- Ubiquinone Biosynthesis: 1, 1
- Cellulose Metabolism: 1, 0
- Other function: 1, 1
- Alternate Carbon and Nitrogen source, Amines and Polyamines Metabolism: 1, 1
- Methanogenesis: 1, 3
- Pyrimidine metabolism: 1, 1
- Folate biosynthesis: 1, 0
- UTP/CTP de novo Synthesis: 1, 1
- Methane metabolism: 1, 2
- Respiratory chain: 1, 2
- One carbon pool by folate: 1, 1
- Calvin cycle/Pentose phosphate pathway: 1, 1
- Tyrosine metabolism: 1, 1
- Terpenoid backbone biosynthesis: 1, 1
- Glycine, serine, alanine, and threonine metabolism: 1, 1
- Inositol phosphate metabolism: 1, 2
- 1 2 Propanediol Catabolism: 1, 1
- Inositol Metabolism: 1, 1
- Wood Ljungadhl Pathway: 1, 0
- Nicotinate and nicotinamide metabolism: 1, 1
- Purine metabolism: 1, 1
- Other: 1, 0
- Glutathione metabolism: 1, 1
- CoA Biosynthesis: 1, 1
- Nucleotides: 1, 2
- Secondary transporters: 1, 0
- Oxidoreduction of electron transfer metabolites: 1, 1
- Energy Metabolism: 1, 1
- Cofactor and Prosthetic Group Metabolism: 1, 3
- Tryptophan metabolism: 1, 1
- Nucleotides and nucleic acids: 1, 0

Biomass reaction Biomass reaction: 0.000215957 10-Formyltetrahydrofolate + 0.497466 L-Alanine + 0.000215957 S-Adenosyl-L-methionine + 0.286451 L-Arginine + 0.233442 L-Asparagine + 0.233442 L-Aspartate + 52.4155 ATP + 0.00504062 Calcium + 0.00504062 Chloride + 0.000557809 Coenzyme A + 9.68419e-05 Co2+ + 0.129292 CTP + 0.000686609 Cu2+ + 0.0886878 L-Cysteine + 0.0253397 DATP + 0.0261638 DCTP + 0.0261638 DGTP + 0.0253397 DTTP + 0.000215957 Flavin adenine dinucleotide oxidized + 0.00650293 Fe2+ + 0.00756142 Fe3+ + 0.254849 L-Glutamine + 0.254849 L-Glutamate + 0.59329 Glycine + 0.208303 GTP + 47.0666 H2O + 0.0917461 L-Histidine + 0.281354 L-Isoleucine + 0.189029 Potassium + 0.436303 L-Leucine + 0.332324 L-Lysine + 0.148832 L-Methionine + 0.00840103 Magnesium + 0.000215957 5,10-Methylenetetrahydrofolate + 0.000669178 Mn2+ + 9.68419e-05 Menaquinol 8 + 0.00177318 Nicotinamide adenine dinucleotide + 0.000432883 Nicotinamide adenine dinucleotide phosphate + 0.179414 L-Phenylalanine + 0.214074 L-Proline + 0.000215957 Pyridoxal 5'-phosphate + 0.000215957 Riboflavin + 0.208977 L-Serine + 0.004201 Sulfate + 0.000215957 5,6,7,8-Tetrahydrofolate + 0.000215957 Thiamine diphosphate + 0.245675 L-Threonine + 0.0550478 L-Tryptophan + 0.133541 L-Tyrosine + 0.0968419 Undecaprenyl-diphospho-N-acetylmuramoyl-(N-acetylglucosamine)-L-ala-D-glu-meso-2,6-diaminopimeloyl-D-ala-D-ala + 0.139553 UTP + 0.409798 L-Valine + 0.000330231 Zinc => 52.2462 ADP + 52.2462 H+ + 52.242 Phosphate + 0.749462 Diphosphate